A KEGG organism pathway
Organism: Paraoerskovia sediminicola (Prokaryotes > Bacteria > Actinomycetota > Paraoerskovia)
Derived from the reference map by orthology, which does not show that the pathway is active here.

[Genes]
* GCM125_04400: DNA polymerase III subunit epsilon [K02342; EC 2.7.7.7]
* GCM125_26280: hypothetical protein [K02342; EC 2.7.7.7]
* GCM125_26290: hypothetical protein [K02342; EC 2.7.7.7]
* GCM125_31250: DNA-directed DNA polymerase [K02337; EC 2.7.7.7]
* GCM125_18230: hypothetical protein [K02343; EC 2.7.7.7]
* GCM125_07410: DNA polymerase III subunit delta [K02341; EC 2.7.7.7]
* GCM125_24870: DNA-binding protein [K02340; EC 2.7.7.7]
* GCM125_13670: DNA polymerase III subunit beta [K02338; EC 2.7.7.7]
* GCM125_13200: replicative DNA helicase [K02314; EC 5.6.2.3]
* GCM125_00550: hypothetical protein [K03111]
* ssb (GCM125_13250): single-stranded DNA-binding protein [K03111]
* GCM125_12170: hypothetical protein [K03469; EC 3.1.26.4]
* GCM125_16190: hypothetical protein [K03469; EC 3.1.26.4]
* GCM125_25690: hypothetical protein [K22316; EC 3.1.26.4, 3.1.3.73]
* GCM125_32420: hypothetical protein [K03470; EC 3.1.26.4]
* polA (GCM125_28450): DNA polymerase [K02335; EC 2.7.7.7]
* ligA1 (GCM125_23100): DNA ligase 1 [K01972; EC 6.5.1.2]

Name of this pathway: DNA replication - Paraoerskovia sediminicola
KEGG pathway psek03030
Class: Genetic Information Processing > Replication and repair
